Vitamin B6 metabolism - Salinarchaeum sp. Harcht-Bsk1
KEGG pathway sali00750
Organism: Salinarchaeum sp. Harcht-Bsk1 (Prokaryotes > Archaea > Methanobacteriota > Salinarchaeum)
Projected from a reference pathway through KEGG orthologs, so not all of it need apply to this organism.
Class: Metabolism > Metabolism of cofactors and vitamins

Reactions:
- D-Ribose 5-phosphate + D-Glyceraldehyde 3-phosphate + L-Glutamine => Pyridoxal phosphate. D-Ribose 5-phosphate + D-Glyceraldehyde 3-phosphate + L-Glutamine <=> Pyridoxal phosphate + L-Glutamate + 3 H2O + Orthophosphate (R10089, EC 4.3.3.6). Catalysed by pyridoxal 5'-phosphate synthase pdxS subunit: L593_14055; pyridoxal 5'-phosphate synthase pdxT subunit: L593_04500.
- O-Phospho-4-hydroxy-L-threonine => 4-Hydroxy-L-threonine. O-Phospho-4-hydroxy-L-threonine + H2O <=> 4-Hydroxy-L-threonine + Orthophosphate (R05086, EC 4.2.3.1). Catalysed by threonine synthase: L593_00885, L593_07180, L593_15030, L593_15110.
- Pyridoxine <=> Pyridoxal. Pyridoxine + NADP+ <=> Pyridoxal + NADPH + H+ (R01708, EC 1.1.1.65). Catalysed by pyridoxine 4-dehydrogenase: L593_11505.

Modules complete in this genome:
- Pyridoxal phosphate biosynthesis, R5P + glyceraldehyde-3P + glutamine => pyridoxal-P (M00916)
